Metabolism of RNA

Organism: Danio rerio
Source: Reactome R-DRE-8953854; GO: RNA metabolic process (GO:0016070)

Inferred computationally, by protein orthology, from the curated human pathway; names of forms and residue numbers follow that pathway's proteins.

Child pathways:
- mRNA Capping (followed by: Processing of Capped Intronless Pre-mRNA)
- Processing of Capped Intronless Pre-mRNA
- rRNA processing
- Regulation of mRNA stability by proteins that bind AU-rich elements
- Nuclear RNA decay
- Processing of Capped Intron-Containing Pre-mRNA
- tRNA processing
- Non-coding RNA Metabolism
- Nonsense-Mediated Decay (NMD)
- Deadenylation-dependent mRNA decay
- mRNA Editing

PMID: 20961978

Members (sub-pathways included) (445): A0A0N4SUD2, A0A0R4IYE4, A0A8M1QHE8, A0A8M1RLP2, A0A8M3BEN4, A8E7N8, E7FE01, E9QH84, F1Q7H6, F1QAZ5, F1QFV6, F1RE30, F8W2E8, Q5RHJ8, aaas, acin1b, adar, adarb1a, adrm1, akt3b, alyref, anp32a, aqr, bcas2, bop1, bud23, bud31, bysl, c1d, cactin, casc3, ccdc12, cdc40, cdc5l, cdk7, cherp, clp1, cpsf1, cpsf2, cpsf3, cpsf4, cpsf6, crnkl1, csnk1db, csnk1e, cstf1, cstf2, cstf3, cth1, ctnnbl1, cwc15, cwc22, cwc25, dcp1a, dcp1b, dcp2, dcps, ddx20, ddx21, ddx23, ddx39ab, ddx39b, ddx42, ddx46, ddx5, ddx6, dhx15, dhx38, dhx8, dnajc8, ebna1bp2, edc3, edc4, eftud2, eif4a3, eif4ea, elavl1a, ercc2, ercc3, eri1, etf1b, exosc1, exosc10, exosc2, exosc3, exosc4, exosc6, exosc7, exosc8, exosc9, fam32a, fam50a, fip1l1b, fus, gemin2, gemin4, gemin7, gle1, gnl3, gpatch1, gspt1, gspt1l, gtf2f1, gtf2f2a, gtf2h1, gtf2h2, gtf2h3, gtf2h4, gtf2h5, hbs1l, hnrnpa1b, hnrnpd, hnrnph1, hnrnph1l, hnrnpl, hnrnpua, hnrpkl, hsp70.2, hspa8, hspb1, htatsf1, isg20l2, isy1, khsrp, las1l, leng1, lsm1, lsm2, lsm3, lsm4, lsm5, lsm7, ltv1, magoh, mapkapk2a, mettl14, mettl3, mphosph6, mtrex, ncbp2, ndc1, nkap, nob1, nol9, nsrp1, nudt21, nup107, nup133, nup153, nup155, nup160, nup188, nup210, nup35, nup37, nup42, nup43, nup50, nup62l, nup85, nup88, nup93, nup98, nxt2, pabpc1a, pabpn1, papolg, parn, patl1, pcbp2, pcf11, pdcd7, pes1, phf5a, plrg1, pnn, pno1, pnrc2, polr2a, polr2b, polr2c, polr2eb, polr2f, polr2g, polr2h, polr2i, polr2j, polr2k, polr2l, ppie, ppig, ppil1, ppil2, ppil3, ppil4, ppp1cbl, ppp1cc, ppp1r8b, ppp2caa, ppp2r1ba, ppp2r1bb, ppp2r2ab, ppwd1, pqbp1, prcc, prkcaa, prkcda, prkrip1, prpf18, prpf19, prpf40a, prpf6, prpf8, psma1, psma2a, psma2b, psma3, psma4, psma5, psma6a, psmb1, psmb13a, psmb2, psmb3, psmb5, psmb6, psmc1a, psmc2, psmc3, psmc4, psmc5, psmc6, psmd1, psmd11b, psmd12, psmd13, psmd14, psmd3, psmd6, psmd7, psmd8, ptbp1a, puf60a, qng1, rae1, rbbp6, rbm10, rbm22, rbm25b, rbm39a, rbm7, rbm8a, riok1, riok2, riok3, rngtt, rnmt, rnpc3, rnps1, rpl10, rpl10a, rpl11, rpl12, rpl13, rpl13a, rpl14, rpl15, rpl17, rpl18, rpl18a, rpl19, rpl21, rpl22, rpl22l1, rpl23, rpl23a, rpl24, rpl26, rpl27, rpl29, rpl3, rpl30, rpl31, rpl32, rpl34, rpl35, rpl35a, rpl36, rpl36a, rpl38, rpl39, rpl4, rpl5b, rpl6, rpl7, rpl7a, rpl8, rplp0, rplp1, rplp2b, rpp21, rpp30, rpp38, rpp40, rps10, rps11, rps12, rps13, rps14, rps15, rps15a, rps16, rps18, rps19, rps2, rps20, rps21, rps23, rps25, rps26, rps26l, rps27.2, rps27a, rps27l, rps28, rps29, rps3, rps3a, rps4x, rps5, rps6, rps7, rps8b, rps9, rpsa, sap18, sarnp, sb:cb81, sde2, sec13, seh1l, senp3b, setb, sf3a1, sf3a2, sf3a3, sf3b1, sf3b2, sf3b3, sf3b4, sf3b5, skic2, skic3, skic8, slu7, smg1, smg5, smg6, smg7, smg8, smg9, smn1, smndc1, snrnp200, snrnp25, snrnp35, snrnp40, snrnp70, snrpa, snrpa1, snrpb, snrpb2, snrpc, snrpd1, snrpd3l, snrpe, snrpf, snrpg, snupn, snw1, srrm1, srrt, srsf10b, srsf11, srsf1b, srsf2a, srsf2b, srsf3a, srsf5b, srsf7b, srsf9, steep1, supt5h, syf2, sympk, tex10, thoc1, thoc2, thoc3, thoc5, thoc6, thoc7, tnfsf13, tnfsf13b, tnpo1, tprb, tra2b, tsr1, tut1, txnl4a, u2af1, u2af2b, u2surp, uba52, ubc, upf1, upf3a, upf3b, wbp11, wdr12, wdr18, wdr33, wdr82, wtap, xab2, xpo1b, xrn1, ybx1, yju2, yrdc, ythdc1, ywhaba, ywhabb, zc3h11a, zc3h18, zc3h3, zc3h4, zcchc8, zcrb1, zfp36l1a, zfp36l1b, zgc:103692, zgc:114130, zgc:114188, zmat5